Organism: Abditibacterium utsteinense. Proteins placed by automatic annotation (unreviewed entries).

Sub-pathway: UDP from UMP (UMPK route)
Step 1 of 1: UMP kinase (EC 2.7.4.22). Genes: pyrH (B1R32_101142, A0A2S8SX70)
  UMP + ATP = UDP + ADP [RHEA:24400]

Sub-pathway: CTP from UDP
Step 2 of 2: CTP synthase (glutamine hydrolyzing) (EC 6.3.4.2). Genes: pyrG (B1R32_10799, A0A2S8STE2)
  UTP + L-glutamine + ATP + H2O = CTP + L-glutamate + ADP + phosphate + 2 H(+) [RHEA:26426]
  L-glutamine + H2O = L-glutamate + NH4(+) [RHEA:15889]
  UTP + NH4(+) + ATP = CTP + ADP + phosphate + 2 H(+) [RHEA:16597]

Pathway: CTP biosynthesis via de novo pathway (pyrimidine metabolism) in Abditibacterium utsteinense.
